Organism: Physcomitrium patens
Source: MapMan bin assignment (MapMan store resource 542)

Genes assigned to this bin (9):
pp3c2_22630v3.1, pp3c1_17450v3.1, pp3c3_7440v3.1, pp3c7_9000v3.1, pp3c18_5670v3.1, pp3c3_2430v3.1, pp3c9_24380v3.1, pp3c26_14030v3.1, pp3c2_23170v3.1

MapMan bin: Protein modification > S-glutathionylation > glutaredoxin
Identifier: 18.8.1
Parent bin: Protein modification > S-glutathionylation
